One subsystem of EMBL GEMs Planomicrobium glaciei CGMCC 1 6846, a genome-scale metabolic model of Planomicrobium glaciei CGMCC 1 6846: 95 reactions and 88 genes.
The model file names no subsystems; reactions are grouped by the subsystem or pathway that their identifiers have in BiGG, VMH, KEGG or MetaCyc, so a group may be only a fragment of its pathway.

1. Acyl-carrier protein synthase, EC 2.7.8.7
   Apoprotein + CoA -> Acyl carrier protein + H+ + Adenosine 3',5'-bisphosphate  (cytosol)
   Genes: WP_036807383.1

2. 4-amino-4-deoxychorismate synthase, EC 2.6.1.85
   Chorismate + L-Glutamine -> 4-amino-4-deoxychorismate + L-Glutamate  (cytosol)
   Genes: WP_074508951.1

3. 4-aminobenzoate synthase, EC 4.1.3.38
   4-amino-4-deoxychorismate -> 4-Aminobenzoate + H+ + Pyruvate  (cytosol)
   Genes: WP_074508951.1 or WP_074511008.1

4. 1-deoxy-D-xylulose 5-phosphate synthase, EC 2.2.1.7
   Glyceraldehyde 3-phosphate + H+ + Pyruvate -> CO2 + 1-deoxy-D-xylulose 5-phosphate  (cytosol)
   Genes: WP_074511391.1

5. 1-deoxy-D-xylulose reductoisomerase, EC 1.1.1.267
   1-deoxy-D-xylulose 5-phosphate + H+ + NADPH -> 2-C-methyl-D-erythritol 4-phosphate + NADP+  (cytosol)
   Genes: WP_036806662.1

6. 2-C-methyl-D-erythritol 4-phosphate cytidylyltransferase, EC 2.7.7.60
   2-C-methyl-D-erythritol 4-phosphate + CTP + H+ -> 4-(cytidine 5'-diphospho)-2-C-methyl-D-erythritol + Diphosphate  (cytosol)
   Genes: WP_074511513.1

7. 4-(cytidine 5'-diphospho)-2-C-methyl-D-erythritol kinase, EC 2.7.1.148
   4-(cytidine 5'-diphospho)-2-C-methyl-D-erythritol + ATP -> 2-phospho-4-(cytidine 5'-diphospho)-2-C-methyl-D-erythritol + ADP + H+  (cytosol)
   Genes: WP_074511527.1

8. 2-C-methyl-D-erythritol 2,4-cyclodiphosphate synthase, EC 4.6.1.12
   2-phospho-4-(cytidine 5'-diphospho)-2-C-methyl-D-erythritol -> 2-C-methyl-D-erythritol 2,4-cyclodiphosphate + CMP  (cytosol)
   Genes: WP_053167075.1

9. 2C-methyl-D-erythritol 2,4 cyclodiphosphate dehydratase
   2-C-methyl-D-erythritol 2,4-cyclodiphosphate + NADH -> 1-hydroxy-2-methyl-2-(E)-butenyl 4-diphosphate + H2O + NAD+  (cytosol)
   Genes: WP_036809401.1

10. 1-hydroxy-2-methyl-2-(E)-butenyl 4-diphosphate reductase (dmpp), EC 1.17.1.2
   H+ + 1-hydroxy-2-methyl-2-(E)-butenyl 4-diphosphate + NADH -> Dimethylallyl diphosphate + H2O + NAD+  (cytosol)
   Genes: WP_036801877.1 or WP_074510991.1

11. Dimethylallyltranstransferase, EC 2.5.1.1
   Dimethylallyl diphosphate + Isopentenyl diphosphate -> Geranyl diphosphate + Diphosphate  (cytosol)
   Genes: WP_074511389.1

12. Geranyltranstransferase, EC 2.5.1.10
   Geranyl diphosphate + Isopentenyl diphosphate -> Farnesyl diphosphate + Diphosphate  (cytosol)
   Genes: WP_074508776.1 or WP_074511389.1

13. Octaprenyl pyrophosphate synthase, EC 2.5.1.90
   Farnesyl diphosphate + 5 Isopentenyl diphosphate -> All-trans-Octaprenyl diphosphate + 5 Diphosphate  (cytosol)

14. 1,4-dihydroxy-2-naphthoate octaprenyltransferase
   1,4-Dihydroxy-2-naphthoate + All-trans-Octaprenyl diphosphate -> 2-Demethylmenaquinone 8 + CO2 + H+ + Diphosphate  (cytosol)

15. S-adenosylmethione:2-demethylmenaquinone methyltransferase
   2-Demethylmenaquinone 8 + S-Adenosyl-L-methionine -> S-Adenosyl-L-homocysteine + H+ + Menaquinone 8  (cytosol)
   Genes: WP_036801816.1

16. L-aspartate oxidase
   L-Aspartate + Menaquinone 8 -> H+ + Iminoaspartate + Menaquinol 8  (cytosol)
   Genes: WP_074511161.1

17. Quinolinate synthase, EC 2.5.1.72
   Dihydroxyacetone phosphate + Iminoaspartate -> 2 H2O + Phosphate + Quinolinate  (cytosol)

18. Nicotinate-nucleotide diphosphorylase (carboxylating), EC 2.4.2.19
   2 H+ + 5-Phospho-alpha-D-ribose 1-diphosphate + Quinolinate -> CO2 + Nicotinate D-ribonucleotide + Diphosphate  (cytosol)

19. Isopentenyl-diphosphate D-isomerase, EC 5.3.3.2
   Isopentenyl diphosphate <-> Dimethylallyl diphosphate  (cytosol)
   Genes: WP_036801880.1

20. 1-hydroxy-2-methyl-2-(E)-butenyl 4-diphosphate reductase (ipdp), EC 1.17.1.2
   H+ + 1-hydroxy-2-methyl-2-(E)-butenyl 4-diphosphate + NADH -> H2O + Isopentenyl diphosphate + NAD+  (cytosol)
   Genes: WP_036801877.1 or WP_074510991.1

21. Pyridoxine 5'-phosphate synthase
   1-deoxy-D-xylulose 5-phosphate + NAD+ + O-Phospho-4-hydroxy-L-threonine -> CO2 + H+ + 2 H2O + NADH + Pyridoxine 5'-phosphate + Phosphate  (cytosol)
   Genes: WP_036810408.1

22. Pyridoxine 5-phosphate phosphatase, EC 3.1.3.74
   H2O + Pyridoxine 5'-phosphate -> Phosphate + Pyridoxine  (cytosol)
   Genes: WP_074510305.1

23. Dihydrofolate synthase, EC 6.3.2.17
   ATP + Dihydropteroate + L-Glutamate -> ADP + 7,8-Dihydrofolate + H+ + Phosphate  (cytosol)
   Genes: WP_074511334.1

24. Dihydrofolate reductase, EC 1.5.1.3
   7,8-Dihydrofolate + H+ + NADPH <-> NADP+ + 5,6,7,8-Tetrahydrofolate  (cytosol)
   Genes: WP_074509122.1 or WP_074509382.1

25. Glutamyl-tRNA synthetase, EC 6.1.1.24
   ATP + L-Glutamate + TRNA (Glu) -> AMP + L-Glutamyl-tRNA(Glu) + Diphosphate  (cytosol)
   Genes: WP_053167077.1

26. Glutamyl-tRNA reductase, EC 1.2.1.70
   L-Glutamyl-tRNA(Glu) + H+ + NADPH -> L-Glutamate 1-semialdehyde + NADP+ + TRNA (Glu)  (cytosol)
   Genes: WP_036806110.1

27. Glutamate-1-semialdehyde aminotransferase, EC 5.4.3.8
   L-Glutamate 1-semialdehyde <-> 5-Amino-4-oxopentanoate  (cytosol)
   Genes: WP_053166923.1 or WP_074511320.1

28. Porphobilinogen synthase, EC 4.2.1.24
   2 5-Amino-4-oxopentanoate -> H+ + 2 H2O + Porphobilinogen  (cytosol)
   Genes: WP_053165486.1

29. Hydroxymethylbilane synthase, EC 4.3.1.8
   H2O + 4 Porphobilinogen -> Hydroxymethylbilane + 4 Ammonium  (cytosol)
   Genes: WP_036806115.1

30. Uroporphyrinogen-III synthase, EC 4.2.1.75
   Hydroxymethylbilane -> H2O + Uroporphyrinogen III  (cytosol)
   Genes: WP_074511318.1

31. Uroporphyrinogen decarboxylase (uroporphyrinogen III), EC 4.1.1.37
   4 H+ + Uroporphyrinogen III -> 4 CO2 + Coproporphyrinogen III  (cytosol)
   Genes: WP_074510196.1

32. Coproporphyrinogen oxidase (O2 required), EC 1.3.3.3
   Coproporphyrinogen III + 2 H+ + O2 -> 2 CO2 + 2 H2O + Protoporphyrinogen IX  (cytosol)
   Genes: WP_074510977.1

33. Protoporphyrinogen oxidase (aerobic), EC 1.3.3.4
   1.5 O2 + Protoporphyrinogen IX -> 3 H2O + Protoporphyrin  (cytosol)
   Genes: WP_074510124.1 or WP_074510519.1

34. Ferrochelatase, EC 4.99.1.1
   Fe2+ + Protoporphyrin -> 2 H+ + Protoheme  (cytosol)

35. O-Phospho-4-hydroxy-L-threonine:2-oxoglutarate aminotransferase, EC 2.6.1.52
   L-Glutamate + 2-Oxo-3-hydroxy-4-phosphobutanoate <-> 2-Oxoglutarate + O-Phospho-4-hydroxy-L-threonine  (cytosol)

36. S-adenosylmethione:2-demthylmenaquinole methyltransferase (menaquinone 8), EC 2.1.1.163
   2-Demethylmenaquinol 8 + S-Adenosyl-L-methionine -> S-Adenosyl-L-homocysteine + H+ + Menaquinol 8  (cytosol)
   Genes: WP_036801816.1 or WP_074510933.1

37. 5-amino-6-(5-phosphoribosylamino)uracil reductase, EC 1.1.1.193
   5-Amino-6-(5'-phosphoribosylamino)uracil + H+ + NADPH -> 5-Amino-6-(5'-phosphoribitylamino)uracil + NADP+  (cytosol)
   Genes: WP_074509138.1

38. Pyrimidine phosphatase, EC 3.1.3.-
   5-Amino-6-(5'-phosphoribitylamino)uracil + H2O -> 4-(1-D-Ribitylamino)-5-aminouracil + Phosphate  (cytosol)

39. Riboflavin synthase, EC 2.5.1.78
   4-(1-D-Ribitylamino)-5-aminouracil + 3,4-dihydroxy-2-butanone 4-phosphate -> 6,7-Dimethyl-8-(1-D-ribityl)lumazine + 2 H2O + Phosphate  (cytosol)
   Genes: WP_074508742.1 or (WP_074508742.1 and WP_074508744.1)

40. Riboflavin synthase, EC 2.5.1.9
   2 6,7-Dimethyl-8-(1-D-ribityl)lumazine -> 4-(1-D-Ribitylamino)-5-aminouracil + Riboflavin  (cytosol)
   Genes: WP_074508742.1 or (WP_074508742.1 and WP_074508744.1)

41. Riboflavin kinase, EC 2.7.1.26
   ATP + Riboflavin -> ADP + FMN + H+  (cytosol)
   Genes: WP_074509519.1

42. FMN adenylyltransferase, EC 2.7.7.2
   ATP + FMN + H+ -> FAD + Diphosphate  (cytosol)
   Genes: WP_074509519.1

43. FMN reductase, EC 1.5.1.42
   FMN + H+ + NADH -> Reduced FMN + NAD+  (cytosol)
   Genes: WP_074508689.1 or WP_074509626.1 or WP_074510822.1

44. FMN reductase, EC 1.5.1.39
   FMN + H+ + NADPH -> Reduced FMN + NADP+  (cytosol)
   Genes: WP_074508689.1 or WP_074510822.1

45. Aspartate 1-decarboxylase, EC 4.1.1.15
   L-Aspartate + H+ -> Beta-Alanine + CO2  (cytosol)
   Genes: WP_036801949.1

46. Pantothenate synthase, EC 6.3.2.1
   Beta-Alanine + ATP + (R)-Pantoate -> AMP + H+ + (R)-Pantothenate + Diphosphate  (cytosol)
   Genes: WP_074509413.1

47. Pantothenate kinase, EC 2.7.1.33
   ATP + (R)-Pantothenate -> D-4'-Phosphopantothenate + ADP + H+  (cytosol)
   Genes: WP_036802161.1 or WP_074509149.1

48. L-aspartate oxidase
   L-Aspartate + Ubiquinone-8 -> H+ + Iminoaspartate + Ubiquinol-8  (cytosol)
   Genes: WP_074511161.1

49. L-aspartate oxidase, EC 1.5.99
   L-Aspartate + Fumarate -> H+ + Iminoaspartate + Succinate  (cytosol)
   Genes: WP_074511161.1

50. L-aspartate oxidase, EC 1.4.3.16
   L-Aspartate + O2 -> H+ + Hydrogen peroxide + Iminoaspartate  (cytosol)
   Genes: WP_074511161.1

51. Cyclic pyranopterin monophosphate synthase, EC 4.1.99.18
   GTP + H2O -> Cyclic pyranopterin monophosphate + Diphosphate  (cytosol)

52. Molybdopterin synthase
   Cyclic pyranopterin monophosphate + Cu2+ + 2 MoaD Protein with thiocarboxylate -> 5 H+ + 2 MoaD Protein with carboxylate + Molybdopterin  (cytosol)
   Genes: WP_074510790.1 and WP_074510791.1

53. Molybdopterin synthase sulfurylase
   ATP + H+ + MoaD Protein with carboxylate -> MoaD Protein with bound AMP + Diphosphate  (cytosol)

54. MoaD sulfuration (nadh, assumed)
   IscS with bound sulfur + MoaD Protein with bound AMP + NADH -> AMP + IscS sulfur acceptor protein + MoaD Protein with thiocarboxylate + NAD+  (cytosol)
   Genes: (WP_074510604.1 and WP_074510791.1) or (WP_074510791.1 and WP_074510965.1)

55. ISC Cysteine desulfuration
   L-Cysteine + IscS sulfur acceptor protein -> L-Alanine + IscS with bound sulfur  (cytosol)
   Genes: WP_074510604.1 or WP_074510965.1

56. Molybdopterin adenylyltransferase, EC 2.7.7.75
   ATP + H+ + Molybdopterin -> Adenylated molybdopterin + Diphosphate  (cytosol)
   Genes: WP_074510786.1

57. Bis-molybdenum cofactor synthase
   Molybdenum cofactor + Adenylated molybdopterin -> AMP + Bis-molybdenum cofactor + Cu2+  (cytosol)
   Genes: WP_074510788.1

58. Bis-molybdopterin guanine dinucleotide synthase (single GDP)
   Bis-molybdenum cofactor + GTP + H+ -> Bis-molybdopterin mono-guanine dinucleotide + Diphosphate  (cytosol)
   Genes: WP_074510792.1

59. Bis-molybdopterin guanine dinucleotide synthase
   Bis-molybdopterin mono-guanine dinucleotide + GTP + H+ -> Bis-molybdopterin guanine dinucleotide + Diphosphate  (cytosol)
   Genes: WP_074510792.1

60. Molybdenum cofactor synthase
   2 H+ + Molybdate + Adenylated molybdopterin -> AMP + Cu2+ + H2O + Molybdenum cofactor  (cytosol)
   Genes: WP_074510788.1

61. 3,4-Dihydroxy-2-butanone-4-phosphate synthase, EC 4.1.99.12
   D-Ribulose 5-phosphate -> 3,4-dihydroxy-2-butanone 4-phosphate + Formate + H+  (cytosol)
   Genes: WP_074508743.1 or WP_074509139.1

62. Erythrose 4-phosphate dehydrogenase, EC 1.2.1.72
   D-Erythrose 4-phosphate + H2O + NAD+ <-> 4-Phospho-D-erythronate + 2 H+ + NADH  (cytosol)

63. Erythronate 4-phosphate (4per) dehydrogenase, EC 1.1.1.290
   4-Phospho-D-erythronate + NAD+ <-> H+ + NADH + 2-Oxo-3-hydroxy-4-phosphobutanoate  (cytosol)

64. FAD reductase, EC 1.5.1.45
   FAD + H+ + NADH -> FADH2 + NAD+  (cytosol)
   Genes: WP_074508848.1

65. Glutathione oxidoreductase, EC 1.8.1.7
   Oxidized glutathione + H+ + NADPH <-> 2 Reduced glutathione + NADP+  (cytosol)

66. GTP cyclohydrolase I, EC 3.5.4.16
   GTP + H2O -> 2-Amino-4-hydroxy-6-(erythro-1,2,3-trihydroxypropyl)dihydropteridine triphosphate + Formate + H+  (cytosol)
   Genes: WP_036801892.1 or WP_036802747.1

67. Dihydroneopterin triphosphate pyrophosphatase, EC 3.6.1.67
   2-Amino-4-hydroxy-6-(erythro-1,2,3-trihydroxypropyl)dihydropteridine triphosphate + H2O -> Dihydroneopterin monophosphate + H+ + Diphosphate  (cytosol)
   Genes: WP_074508878.1 or WP_074509318.1 or WP_074509427.1 or WP_083335327.1

68. Dihydroneopterin monophosphate dephosphorylase, EC 3.6.1.-
   Dihydroneopterin monophosphate + H2O -> Dihydroneopterin + Phosphate  (cytosol)
   Genes: WP_074509318.1 or WP_074509427.1 or WP_074510616.1

69. GTP diphosphokinase, EC 2.7.6.5
   ATP + GTP -> AMP + Guanosine 3'-diphosphate 5'-triphosphate + H+  (cytosol)
   Genes: WP_036807307.1 or WP_074510959.1 or WP_083335363.1

70. Guanosine 3'-diphosphate 5'-triphosphate 3'-diphosphatase, EC 3.1.7.2
   Guanosine 3'-diphosphate 5'-triphosphate + H2O -> GTP + Diphosphate  (cytosol)

71. Hydroxyethylthiazole kinase, EC 2.7.1.50
   4-Methyl-5-(2-hydroxyethyl)-thiazole + ATP -> 4-Methyl-5-(2-phosphoethyl)-thiazole + ADP + H+  (cytosol)
   Genes: WP_074508805.1

72. Thiamine-phosphate diphosphorylase, EC 2.5.1.3
   2-Methyl-4-amino-5-hydroxymethylpyrimidine diphosphate + 4-Methyl-5-(2-phosphoethyl)-thiazole + H+ -> Diphosphate + Thiamin monophosphate  (cytosol)
   Genes: WP_082304810.1

73. Thiamine-phosphate kinase, EC 2.7.4.16
   ATP + Thiamin monophosphate -> ADP + Thiamine diphosphate  (cytosol)

74. Thiamin pyrophosphatase, EC 3.6.1.15
   H2O + Thiamine diphosphate -> H+ + Phosphate + Thiamin monophosphate  (cytosol)
   Genes: WP_074510175.1 or WP_083335327.1

75. Hydroxymethylpyrimidine kinase (ATP), EC 2.7.1.49
   4-Amino-5-hydroxymethyl-2-methylpyrimidine + ATP -> 4-Amino-2-methyl-5-phosphomethylpyrimidine + ADP + H+  (cytosol)
   Genes: WP_053165004.1 or WP_074511655.1

76. Phosphomethylpyrimidine kinase, EC 2.7.4.7
   4-Amino-2-methyl-5-phosphomethylpyrimidine + ATP -> 2-Methyl-4-amino-5-hydroxymethylpyrimidine diphosphate + ADP  (cytosol)
   Genes: WP_053165004.1 or WP_074511655.1

77. 2-Methyl-4-amino-5-hydroxymethylpyrimidine diphosphatase
   2-Methyl-4-amino-5-hydroxymethylpyrimidine diphosphate + H2O -> 4-Amino-2-methyl-5-phosphomethylpyrimidine + H+ + Phosphate  (cytosol)
   Genes: WP_074509393.1 or WP_074510175.1 or WP_083335327.1

78. Isochorismate synthase, EC 5.4.4.2
   Chorismate <-> Isochorismate  (cytosol)
   Genes: WP_074510550.1

79. 3-methyl-2-oxobutanoate hydroxymethyltransferase, EC 2.1.2.11
   3-Methyl-2-oxobutanoate + H2O + 5,10-Methylenetetrahydrofolate -> 2-Dehydropantoate + 5,6,7,8-Tetrahydrofolate  (cytosol)
   Genes: WP_053166666.1

80. 2-dehydropantoate 2-reductase, EC 1.1.1.169
   2-Dehydropantoate + H+ + NADPH -> NADP+ + (R)-Pantoate  (cytosol)
   Genes: WP_053166554.1 or WP_083335302.1

81. NAD diphosphatase, EC 3.6.1.9
   H2O + NAD+ -> AMP + 2 H+ + NMN  (cytosol)
   Genes: WP_074511615.1

82. Nicotinamide-nucleotide adenylyltransferase, EC 2.7.7.18
   ATP + H+ + NMN -> NAD+ + Diphosphate  (cytosol)
   Genes: WP_074510973.1

83. NAD kinase, EC 2.7.1.23
   ATP + NAD+ -> ADP + H+ + NADP+  (cytosol)
   Genes: WP_036807304.1

84. NAD nucleosidase, EC 3.5.1.-
   H2O + NAD+ -> ADPribose + H+ + Nicotinamide  (cytosol)

85. Nicotinamidase, EC 3.5.1.19
   H2O + Nicotinamide -> Nicotinate + Ammonium  (cytosol)
   Genes: WP_074510706.1 or WP_074510763.1 or WP_074511437.1

86. NAD synthase (nh3), EC 6.3.1.5
   ATP + Deamino-NAD+ + Ammonium -> AMP + H+ + NAD+ + Diphosphate  (cytosol)
   Genes: WP_036804608.1

87. Phosphopantothenoylcysteine decarboxylase, EC 4.1.1.36
   N-((R)-4-Phosphopantothenoyl)-L-cysteine + H+ -> CO2 + Pantetheine 4'-phosphate  (cytosol)
   Genes: WP_036806794.1

88. Pantetheine-phosphate adenylyltransferase, EC 2.7.7.3
   ATP + H+ + Pantetheine 4'-phosphate -> Dephospho-CoA + Diphosphate  (cytosol)
   Genes: WP_074510220.1

89. Dephospho-CoA kinase, EC 2.7.1.24
   ATP + Dephospho-CoA -> ADP + CoA + H+  (cytosol)
   Genes: WP_036804760.1

90. Ribosylnicotinamide kinase, EC 2.7.1.22
   ATP + N Ribosylnicotinamide C11H15N2O5 -> ADP + H+ + NMN  (cytosol)
   Genes: WP_074509696.1

91. O-succinylbenzoate-CoA synthase, EC 4.2.1.113
   2-Succinyl-6-hydroxy-2,4-cyclohexadiene-1-carboxylate -> H2O + O-Succinylbenzoate  (cytosol)
   Genes: WP_074510366.1

92. O-succinylbenzoate-CoA ligase, EC 6.2.1.26
   ATP + CoA + O-Succinylbenzoate -> AMP + Diphosphate + O-Succinylbenzoyl-CoA  (cytosol)
   Genes: WP_074510553.1

93. Naphthoate synthase, EC 4.1.3.36
   O-Succinylbenzoyl-CoA -> CoA + 1,4-Dihydroxy-2-naphthoate  (cytosol)
   Genes: WP_053167727.1

94. Pyridoxal kinase, EC 2.7.1.35
   ATP + Pyridoxal -> ADP + H+ + Pyridoxal 5'-phosphate  (cytosol)

95. Pyridoxal 5-phosphate phosphatase, EC 3.1.3.74
   H2O + Pyridoxal 5'-phosphate -> Phosphate + Pyridoxal  (cytosol)
   Genes: WP_074509393.1 or WP_074510305.1

Genes: WP_074509393.1, WP_074510175.1, WP_083335327.1, WP_036807383.1, WP_074508951.1, WP_074511008.1, WP_036801816.1, WP_074510933.1, WP_074509138.1, WP_036801949.1, WP_074511161.1, WP_074510788.1, WP_074510792.1, WP_074511527.1, WP_074510977.1, WP_074508743.1, WP_074509139.1, WP_074509122.1, WP_074509382.1, WP_074511334.1, WP_074511389.1, WP_036801877.1, WP_074510991.1, WP_074509318.1, WP_074509427.1, WP_074510616.1, WP_074508878.1, WP_036804760.1, WP_053166554.1, WP_083335302.1, WP_036806662.1, WP_074511391.1, WP_074508848.1, WP_074509519.1, WP_074508689.1, WP_074509626.1, WP_074510822.1, WP_053166923.1, WP_074511320.1, WP_036806110.1, WP_053167077.1, WP_074508776.1, WP_036801892.1, WP_036802747.1, WP_036807307.1, WP_074510959.1, WP_083335363.1, WP_074508805.1, WP_036806115.1, WP_053165004.1, WP_074511655.1, WP_074510550.1, WP_074510604.1, WP_074510965.1, WP_036801880.1, WP_036809401.1, WP_053167075.1, WP_074511513.1, WP_074510791.1, WP_053166666.1, WP_074510786.1, WP_074510790.1, WP_074511615.1, WP_036807304.1, WP_036804608.1, WP_074510973.1, WP_074510706.1, WP_074510763.1, WP_074511437.1, WP_053167727.1, WP_074509413.1, WP_036810408.1, WP_074510305.1, WP_036802161.1, WP_074509149.1, WP_053165486.1, WP_036806794.1, WP_074510124.1, WP_074510519.1, WP_074510220.1, WP_074508742.1, WP_074508744.1, WP_074509696.1, WP_074510553.1, WP_074510366.1, WP_082304810.1, WP_074511318.1, WP_074510196.1

Subsystem: Cofactor and Prosthetic Group Biosynthesis